L-phenylalanine biosynthesis in Aspergillus versicolor CBS 583.65

Class: Amino-acid biosynthesis. Proteins placed by automatic annotation (unreviewed entries).

Sub-pathway: phenylpyruvate from prephenate
Step 1 of 1: prephenate dehydratase (EC 4.2.1.51). Genes: ASPVEDRAFT_46273 (A0A1L9PZS4)
  prephenate + H(+) = 3-phenylpyruvate + CO2 + H2O [RHEA:21648]
